Folate biosynthesis - Francisella cf. novicida Fx1
KEGG pathway fcf00790
Organism: Francisella cf. novicida Fx1 (Prokaryotes > Bacteria > other Gammaproteobacteria > Francisella)
Genes are placed on KEGG's reference pathway by orthology. The organism may not use every step.
Class: Metabolism > Metabolism of cofactors and vitamins

[Tetrahydrofolate biosynthesis, GTP => THF (module M00126, partly present)]
1) GTP => Formamidopyrimidine nucleoside triphosphate. GTP + H2O <=> Formamidopyrimidine nucleoside triphosphate (R00428, EC 3.5.4.16). Catalysed by GTP cyclohydrolase IA: FNFX1_0839.
2) Formamidopyrimidine nucleoside triphosphate => 2,5-Diaminopyrimidine nucleoside triphosphate. Formamidopyrimidine nucleoside triphosphate + H2O <=> 2,5-Diaminopyrimidine nucleoside triphosphate + Formate (R05046, EC 3.5.4.16). Catalysed by GTP cyclohydrolase IA: FNFX1_0839.
3) 2,5-Diaminopyrimidine nucleoside triphosphate <=> 2,5-Diamino-6-(5'-triphosphoryl-3',4'-trihydroxy-2'-oxopentyl)-amino-4-oxopyrimidine (R05048, EC 3.5.4.16). Catalysed by GTP cyclohydrolase IA: FNFX1_0839.
4) 2,5-Diamino-6-(5'-triphosphoryl-3',4'-trihydroxy-2'-oxopentyl)-amino-4-oxopyrimidine => 7,8-Dihydroneopterin 3'-triphosphate. 7,8-Dihydroneopterin 3'-triphosphate + H2O <=> 2,5-Diamino-6-(5'-triphosphoryl-3',4'-trihydroxy-2'-oxopentyl)-amino-4-oxopyrimidine (R04639, EC 3.5.4.16). Catalysed by GTP cyclohydrolase IA: FNFX1_0839.
5) 7,8-Dihydroneopterin 3'-triphosphate => Dihydroneopterin phosphate. Reaction R04638. No gene is listed for this step.
6) Dihydroneopterin phosphate => 7,8-Dihydroneopterin. Reaction R04621. No gene is listed for this step.
7) 7,8-Dihydroneopterin => 6-(Hydroxymethyl)-7,8-dihydropterin. 7,8-Dihydroneopterin <=> Glycolaldehyde + 6-(Hydroxymethyl)-7,8-dihydropterin (R03504, EC 4.1.2.25). Catalysed by 7,8-dihydroneopterin aldolase/epimerase/oxygenase: FNFX1_0829.
8) 6-(Hydroxymethyl)-7,8-dihydropterin => 6-Hydroxymethyl-7,8-dihydropterin diphosphate. ATP + 6-(Hydroxymethyl)-7,8-dihydropterin <=> AMP + 6-Hydroxymethyl-7,8-dihydropterin diphosphate (R03503, EC 2.7.6.3). Catalysed by 2-amino-4-hydroxy-6-hydroxymethyldihydropteridine diphosphokinase / dihydropteroate synthase: FNFX1_0828.
9) From the product of step 7: 6-(Hydroxymethyl)-7,8-dihydropterin => Dihydropteroate. 6-(Hydroxymethyl)-7,8-dihydropterin + 4-Aminobenzoate <=> Dihydropteroate + H2O (R03066, EC 2.5.1.15). Catalysed by 2-amino-4-hydroxy-6-hydroxymethyldihydropteridine diphosphokinase / dihydropteroate synthase: FNFX1_0828.
10) From the product of step 8: 6-Hydroxymethyl-7,8-dihydropterin diphosphate => Dihydropteroate. 6-Hydroxymethyl-7,8-dihydropterin diphosphate + 4-Aminobenzoate <=> Diphosphate + Dihydropteroate (R03067, EC 2.5.1.15). Catalysed by 2-amino-4-hydroxy-6-hydroxymethyldihydropteridine diphosphokinase / dihydropteroate synthase: FNFX1_0828.
11) Dihydropteroate => Dihydrofolate. ATP + Dihydropteroate + L-Glutamate <=> ADP + Orthophosphate + Dihydrofolate (R02237, EC 6.3.2.12, 6.3.2.17). Catalysed by dihydrofolate synthase / folylpolyglutamate synthase: FNFX1_0279.
12) Dihydrofolate <=> Tetrahydrofolate. Tetrahydrofolate + NAD+ <=> Dihydrofolate + NADH + H+ (R00936, EC 1.5.1.3). Catalysed by dihydrofolate reductase: FNFX1_0230. Alternatively: Tetrahydrofolate + NADP+ <=> Dihydrofolate + NADPH + H+ (R00939, EC 1.5.1.3). Catalysed by dihydrofolate reductase: FNFX1_0230.

[Further reactions]
  GTP => 2,5-Diamino-6-(5-phospho-D-ribosylamino)pyrimidin-4(3H)-one. GTP + 4 H2O <=> Formate + 2,5-Diamino-6-(5-phospho-D-ribosylamino)pyrimidin-4(3H)-one + 2 Orthophosphate (R00425, EC 3.5.4.25). Catalysed by 3,4-dihydroxy 2-butanone 4-phosphate synthase / GTP cyclohydrolase II: FNFX1_0104.
  7,8-Dihydroneopterin => 7,8-Dihydroxanthopterin. 7,8-Dihydroneopterin + Oxygen <=> 7,8-Dihydroxanthopterin + Formate + Glycolaldehyde (R11037, EC 1.13.11.81). Catalysed by 7,8-dihydroneopterin aldolase/epimerase/oxygenase: FNFX1_0829.
  7,8-Dihydroneopterin <=> 7,8-Dihydromonapterin (R11073, EC 5.1.99.8). Catalysed by 7,8-dihydroneopterin aldolase/epimerase/oxygenase: FNFX1_0829.
  Dihydrofolate <=> Folate. Dihydrofolate + NAD+ <=> Folate + NADH + H+ (R02235, EC 1.5.1.3). Catalysed by dihydrofolate reductase: FNFX1_0230.
  Folate => Tetrahydrofolate. Tetrahydrofolate + 2 NAD+ <=> Folate + 2 NADH + 2 H+ (R00937, EC 1.5.1.3). Catalysed by dihydrofolate reductase: FNFX1_0230.
  Tetrahydrofolate <=> THF-L-glutamate. ATP + Tetrahydrofolate + L-Glutamate <=> ADP + Orthophosphate + THF-L-glutamate (R00942, EC 6.3.2.17). Catalysed by dihydrofolate synthase / folylpolyglutamate synthase: FNFX1_0279.
  Folate => Tetrahydrofolate. Tetrahydrofolate + 2 NADP+ <=> Folate + 2 NADPH + 2 H+ (R00940, EC 1.5.1.3). Catalysed by dihydrofolate reductase: FNFX1_0230.
  Dihydrofolate <=> Folate. Dihydrofolate + NADP+ <=> Folate + NADPH + H+ (R02236, EC 1.5.1.3). Catalysed by dihydrofolate reductase: FNFX1_0230.
  7,8-Dihydrobiopterin => Tetrahydrobiopterin. Tetrahydrobiopterin + NADP+ <=> 7,8-Dihydrobiopterin + NADPH + H+ (R11765, EC 1.5.1.3). Catalysed by dihydrofolate reductase: FNFX1_0230.
  Chorismate => 4-Amino-4-deoxychorismate. Chorismate + L-Glutamine <=> 4-Amino-4-deoxychorismate + L-Glutamate (R01716, EC 2.6.1.85). Catalysed by para-aminobenzoate synthetase / 4-amino-4-deoxychorismate lyase: FNFX1_0831.
  4-Amino-4-deoxychorismate => 4-Aminobenzoate. 4-Amino-4-deoxychorismate <=> 4-Aminobenzoate + Pyruvate (R05553, EC 4.1.3.38). Catalysed by para-aminobenzoate synthetase / 4-amino-4-deoxychorismate lyase: FNFX1_0831.
  THF-polyglutamate <=> THF-polyglutamate. ATP + THF-polyglutamate(n) + L-Glutamate <=> ADP + Orthophosphate + THF-polyglutamate(n+1) (R04241, EC 6.3.2.17). Catalysed by dihydrofolate synthase / folylpolyglutamate synthase: FNFX1_0279.
